One subsystem of Gut microbiome atlas model msp_0971, a genome-scale metabolic model of Bacteroides sartorii (metagenomic species pangenome msp_0971): 3 reactions.
The model file names no subsystems; reactions are grouped by the subsystem or pathway that their identifiers have in BiGG, VMH, KEGG or MetaCyc, so a group may be only a fragment of its pathway.

- PPi + Biotinyl-5-AMP → ATP + H+ + BIOT in the cytosol. Biotin:CoA ligase (AMP-forming) (EC 6.2.1.11, 6.3.4.9, 6.3.4.10, 6.3.4.11, 6.3.4.15), no gene assigned.
- ATP + CO2 + 7-8-Diaminononanoate → ADP + Phosphate + 3 H+ + Dethiobiotin in the cytosol. 7,8-Diaminononanoate:carbon-dioxide cyclo-ligase (EC 6.3.3.3), no gene assigned.
- Biotinyl-5-AMP + Apo-[carboxylase] → AMP + Holo-[carboxylase] in the cytosol. Biotinyl-5'-AMP:apo-[carboxylase] ligase (AMP-forming) (EC 6.3.4.9, 6.3.4.10, 6.3.4.11, 6.3.4.15), no gene assigned.

Subsystem: Biotin metabolism